MapMan bin: Protein homeostasis > protein storage > seed storage protein activities > 7S globulin family
Species: Manihot esculenta
Database: MapMan bin assignment (MapMan store resource 540)
Identifier: 19.5.1.4
Parent bin: Protein homeostasis > protein storage > seed storage protein activities
Child terms with annotated genes: Protein homeostasis > protein storage > seed storage protein activities > 7S globulin family > vicilin seed storage protein (2); Protein homeostasis > protein storage > seed storage protein activities > 7S globulin family > globulin seed storage protein (1); Protein homeostasis > protein storage > seed storage protein activities > 7S globulin family > globulin seed storage protein (PAP85) (3)

Protein homeostasis > protein storage > seed storage protein activities > 7S globulin family > vicilin seed storage protein (2):
- manes.s025500
- LOC110630427 (vicilin-like seed storage protein At2g18540)

Protein homeostasis > protein storage > seed storage protein activities > 7S globulin family > globulin seed storage protein (1):
LOC110626652

Protein homeostasis > protein storage > seed storage protein activities > 7S globulin family > globulin seed storage protein (PAP85) (3):
- LOC110614835 (vicilin Cor a 11.0101)
- LOC110614837 (vicilin Cor a 11.0101)
- LOC110614839 (vicilin Cor a 11.0101)
